# Sphingolipid signaling pathway - Mustela putorius furo (domestic ferret)
KEGG pathway mpuf04071
Organism: Mustela putorius furo (domestic ferret) (Eukaryotes > Animals > Mammals > Carnivora)
Projected from a reference pathway through KEGG orthologs, so not all of it need apply to this organism.
Class: Environmental Information Processing > Signal transduction

Sphingomyelin (SM) and its metabolic products are now known to have second messenger functions in a variety of cellular signaling pathways. Particularly, the sphingolipid metabolites, ceramide (Cer) and sphingosine-1-phosphate (S1P), have emerged as a new class of potent bioactive molecules. Ceramide can be generated de novo or by hydrolysis of membrane sphingomyelin by sphingomyelinase (SMase). Ceramide is subsequently metabolized by ceramidase to generate sphingosine (Sph) which in turn produces S1P through phosphorylation by sphingosine kinases 1 and 2 (SphK1, 2). Both ceramide and S1P regulate cellular responses to stress, with generally opposing effects. S1P functions as a growth and survival factor, acting as a ligand for a family of G protein-coupled receptors, whereas ceramide activates intrinsic and extrinsic apoptotic pathways through receptor-independent mechanisms.

Interactions and regulation (reference wiring, genes placed by orthology)
TNF activates TNFRSF1A.
TNFRSF1A activates NSMAF and TRADD.
TRADD activates TRAF2.
TRAF2 indirectly activates SPHK2/SPHK1.
NSMAF activates SMPD2.
Peroxynitrite indirectly activates SMPD1.
Adenosine activates ADORA1/ADORA3/OPRD1.
ADORA1/ADORA3/OPRD1 activates GNAI1/GNAI2/GNAI3.
GNAI1/GNAI2/GNAI3 activates PLCB2 group (PLCB2, PLCB1, PLCB4, PLCB3).
PLCB2 group indirectly activates PRKCE.
PRKCE activates SPHK2/SPHK1.
FCER1A group (FCER1A, MS4A2, FCER1G, 101671797 [MS4A2], 101673648 [MS4A2]) binds FYN.
FYN activates GAB2.
GAB2 activates PIK3CD group (PIK3CD, PIK3CB, PIK3CA, PIK3R2, PIK3R3, PIK3R1).
PIK3CD group activates Phosphatidylinositol-3,4,5-trisphosphate.
Phosphatidylinositol-3,4,5-trisphosphate activates PLD1/PLD2.
PLD1/PLD2 activates SPHK2/SPHK1.
N-Acylsphingosine activates CTSD, MAP3K5, PRKCZ/106007415 [PRKCZ] and PPP2CB group (PPP2CB, PPP2R1B, PPP2R1A, PPP2R2B, PPP2R2D, PPP2R2A, PPP2R2C, PPP2R3A, PPP2R3C, PPP2R3B, PPP2R5E, PPP2R5B, PPP2R5A, PPP2R5C, PPP2R5D).
MAP3K5 activates MAPK8/MAPK9/MAPK10 and MAPK14 group (MAPK14, MAPK13, MAPK12, MAPK11).
MAPK14 group indirectly activates BAX.
MAPK14 group inhibits AKT1/AKT3/AKT2.
AKT1/AKT3/AKT2 activates BCL2.
BCL2 binds TP53.
MAPK8/MAPK9/MAPK10 indirectly activates BAX.
CTSD indirectly activates BID/101681070 [BID].
BID/101681070 [BID] activates BAX.
PRKCZ/106007415 [PRKCZ] inhibits AKT1/AKT3/AKT2.
PPP2CB group inhibits AKT1/AKT3/AKT2 and BCL2 by dephosphorylation.
KNG1 activates ADORA1/ADORA3/OPRD1.
MAPK1/MAPK3 activates SPHK2/SPHK1.
Sphingosine 1-phosphate activates S1PR1, S1PR2, S1PR3, S1PR4 and S1PR5.
S1PR2 activates GNAI1/GNAI2/GNAI3, GNAQ and GNA12/GNA13.
GNAI1/GNAI2/GNAI3 activates HRAS/KRAS/NRAS and PIK3CD group.
HRAS/KRAS/NRAS activates RAF1.
RAF1 activates MAP2K1/MAP2K2 by phosphorylation.
MAP2K1/MAP2K2 activates MAPK1/MAPK3 by phosphorylation.
PIK3CD group activates RAC1/RAC2/RAC3.
Phosphatidylinositol-3,4,5-trisphosphate activates PDPK1.
PDPK1 activates AKT1/AKT3/AKT2.
AKT1/AKT3/AKT2 activates NOS3 by phosphorylation.
NOS3 activates Nitric oxide.
PLCB2 group activates D-myo-Inositol 1,4,5-trisphosphate and Diacylglycerol.
Diacylglycerol activates PRKCA/PRKCB/PRKCG.
GNAQ activates PLCB2 group.
GNA12/GNA13 activates RHOA.
RHOA activates ROCK1/ROCK2.
ROCK1/ROCK2 activates PTEN and NFKB1/RELA.
S1PR1 activates GNAI1/GNAI2/GNAI3.
S1PR5 activates GNAI1/GNAI2/GNAI3 and GNA12/GNA13.
S1PR3 activates GNAI1/GNAI2/GNAI3, GNAQ and GNA12/GNA13.
S1PR4 activates GNAI1/GNAI2/GNAI3 and GNA12/GNA13.

Genes
SPTLC3 (101681711): serine palmitoyltransferase 3 [K00654; EC 2.3.1.50]
SPTLC2 (101693043): serine palmitoyltransferase 2 isoform X1 [K00654; EC 2.3.1.50]
SPTLC1 (101694037): serine palmitoyltransferase 1 [K00654; EC 2.3.1.50]
PIK3CD (101676567): phosphatidylinositol 4,5-bisphosphate 3-kinase catalytic subunit delta isoform isoform X1 [K00922; EC 2.7.1.153]
PIK3CB (101681650): phosphatidylinositol 4,5-bisphosphate 3-kinase catalytic subunit beta isoform isoform X1 [K00922; EC 2.7.1.153]
PIK3CA (101684443): phosphatidylinositol 4,5-bisphosphate 3-kinase catalytic subunit alpha isoform [K00922; EC 2.7.1.153]
PTEN (101670064): phosphatidylinositol 3,4,5-trisphosphate 3-phosphatase and dual-specificity protein phosphatase PTEN [K01110; EC 3.1.3.16, 3.1.3.48, 3.1.3.67]
PLD1 (101672904): phospholipase D1 isoform X3 [K01115; EC 3.1.4.4]
PLD2 (101690285): phospholipase D2 [K01115; EC 3.1.4.4]
CTSD (101690754): cathepsin D [K01379; EC 3.4.23.5]
ACER2 (101681371): alkaline ceramidase 2 isoform X1 [K01441; EC 3.5.1.23]
ACER1 (101687585): alkaline ceramidase 1 [K01441; EC 3.5.1.23]
SGPL1 (101686151): sphingosine-1-phosphate lyase 1 isoform X1 [K01634; EC 4.1.2.27]
BAX (101686802): apoptosis regulator BAX isoform X1 [K02159]
BCL2 (101681308): apoptosis regulator Bcl-2 [K02161]
NFKB1 (101680542): nuclear factor NF-kappa-B p105 subunit isoform X1 [K02580]
PIK3R2 (101680399): phosphatidylinositol 3-kinase regulatory subunit beta [K02649]
PIK3R3 (101683594): phosphoinositide-3-kinase regulatory subunit alpha/beta/delta [K02649]
PIK3R1 (101683710): phosphatidylinositol 3-kinase regulatory subunit alpha isoform X1 [K02649]
PRKCA (101679339): protein kinase C alpha type isoform X1 [K02677; EC 2.7.11.13]
HRAS (101681355): GTPase HRas isoform X1 [K02833]
TNF (101687148): tumor necrosis factor isoform X1 [K03156]
TNFRSF1A (101676562): tumor necrosis factor receptor superfamily member 1A [K03158]
TRADD (101690408): tumor necrosis factor receptor type 1-associated DEATH domain protein [K03171]
TRAF2 (101691230): TNF receptor-associated factor 2 isoform X2 [K03173; EC 2.3.2.27]
PPP2R1B (101686724): serine/threonine-protein phosphatase 2A 65 kDa regulatory subunit A beta isoform isoform X1 [K03456]
PPP2R1A (101691050): serine/threonine-protein phosphatase 2A 65 kDa regulatory subunit A alpha isoform isoform X2 [K03456]
KNG1 (101670490): kininogen-1 isoform X1 [K03898]
OPRD1 (101677899): delta-type opioid receptor [K04213]
ADORA1 (101682988): adenosine receptor A1 [K04265]
ADORA3 (106003534): adenosine receptor A3 [K04268]
S1PR1 (101681508): sphingosine 1-phosphate receptor 1 [K04288]
S1PR3 (101676411): sphingosine 1-phosphate receptor 3 [K04290]
S1PR2 (101684504): sphingosine 1-phosphate receptor 2 [K04292]
S1PR4 (101687772): sphingosine 1-phosphate receptor 4 [K04293]
S1PR5 (101678435): sphingosine 1-phosphate receptor 5 [K04295]
GNA12 (101677577): guanine nucleotide-binding protein subunit alpha-12 [K04346]
PPP2R2B (101678623): serine/threonine-protein phosphatase 2A 55 kDa regulatory subunit B beta isoform isoform X14 [K04354]
PPP2R2D (101679750): serine/threonine-protein phosphatase 2A 55 kDa regulatory subunit B delta isoform isoform X1 [K04354]
PPP2R2A (101685731): serine/threonine-protein phosphatase 2A 55 kDa regulatory subunit B alpha isoform isoform X2 [K04354]
PPP2R2C (101686428): protein phosphatase 2, regulatory subunit B, gamma isoform X1 [K04354]
RAF1 (101690482): RAF proto-oncogene serine/threonine-protein kinase isoform X1 [K04366; EC 2.7.11.1]
MAP2K1 (101680975): dual specificity mitogen-activated protein kinase kinase 1 isoform X1 [K04368; EC 2.7.12.2]
MAP2K2 (101678743): dual specificity mitogen-activated protein kinase kinase 2 [K04369; EC 2.7.12.2]
MAPK1 (101671073): mitogen-activated protein kinase 1 [K04371; EC 2.7.11.24]
MAPK3 (101679748): mitogen-activated protein kinase 3 [K04371; EC 2.7.11.24]
PPP2CB (101671650): serine/threonine-protein phosphatase 2A catalytic subunit beta isoform [K04382; EC 3.1.3.16]
RAC1 (101693834): ras-related C3 botulinum toxin substrate 1 isoform X1 [K04392]
MAP3K5 (101686402): mitogen-activated protein kinase kinase kinase 5 [K04426; EC 2.7.11.25]
MAPK8 (101672072): mitogen-activated protein kinase 8 isoform X1 [K04440; EC 2.7.11.24]
MAPK9 (101676423): mitogen-activated protein kinase 9 isoform X1 [K04440; EC 2.7.11.24]
MAPK10 (101681349): mitogen-activated protein kinase 10 isoform X1 [K04440; EC 2.7.11.24]
MAPK14 (101684009): mitogen-activated protein kinase 14 isoform X1 [K04441; EC 2.7.11.24]
MAPK13 (101684873): mitogen-activated protein kinase 13 isoform X1 [K04441; EC 2.7.11.24]
MAPK12 (101686271): mitogen-activated protein kinase 12 [K04441; EC 2.7.11.24]
MAPK11 (101692143): mitogen-activated protein kinase 11 isoform X1 [K04441; EC 2.7.11.24]
TP53 (101677794): cellular tumor antigen p53 [K04451]
AKT1 (101676895): RAC-alpha serine/threonine-protein kinase [K04456; EC 2.7.11.1]
AKT3 (101679776): RAC-gamma serine/threonine-protein kinase isoform X1 [K04456; EC 2.7.11.1]
AKT2 (101687324): RAC-beta serine/threonine-protein kinase isoform X1 [K04456; EC 2.7.11.1]
RHOA (101679891): transforming protein RhoA [K04513]
ROCK1 (101683021): rho-associated protein kinase 1 [K04514; EC 2.7.11.39]
GNAI1 (101674354): guanine nucleotide-binding protein G(i) subunit alpha-1 isoform X1 [K04630]
GNAI2 (101687914): guanine nucleotide-binding protein G(i) subunit alpha-2 [K04630]
GNAI3 (101691741): guanine nucleotide-binding protein G(k) subunit alpha [K04630]
GNAQ (101674115): guanine nucleotide-binding protein G(q) subunit alpha isoform X1 [K04634]
GNA13 (101676878): guanine nucleotide-binding protein subunit alpha-13 [K04639]
CERS1 (101684554): ceramide synthase 1 isoform X1 [K04710; EC 2.3.1.299]
DEGS1 (101677134): sphingolipid delta(4)-desaturase DES1 [K04712; EC 1.14.19.17, 1.14.18.5]
DEGS2 (101687134): sphingolipid delta(4)-desaturase\/C4-hydroxylase DES2 [K04712; EC 1.14.19.17, 1.14.18.5]
SGMS1 (101689257): phosphatidylcholine:ceramide cholinephosphotransferase 1 isoform X1 [K04714; EC 2.7.8.27, 2.7.8.48, 3.1.4.62]
SGMS2 (101691106): phosphatidylcholine:ceramide cholinephosphotransferase 2 [K04714; EC 2.7.8.27, 2.7.8.48, 3.1.4.62]
SGPP1 (101673418): sphingosine-1-phosphate phosphatase 1 [K04716; EC 3.1.3.114]
SGPP2 (101681375): sphingosine-1-phosphate phosphatase 2 isoform X1 [K04717; EC 3.1.3.114]
SPHK2 (101672769): sphingosine kinase 2 isoform X1 [K04718; EC 2.7.1.91]
SPHK1 (101688732): sphingosine kinase 1 isoform X1 [K04718; EC 2.7.1.91]
101681070: BH3 interacting domain death agonist [K04726]
BID (101686636): BH3-interacting domain death agonist [K04726]
RELA (101680239): transcription factor p65 [K04735]
ABCC1 (101682185): multidrug resistance-associated protein 1 [K05665; EC 7.6.2.3]
FYN (101676005): tyrosine-protein kinase Fyn isoform X1 [K05703; EC 2.7.10.2]
PLCB2 (101673753): 1-phosphatidylinositol 4,5-bisphosphate phosphodiesterase beta-2 isoform X1 [K05858; EC 3.1.4.11]
PLCB1 (101678347): 1-phosphatidylinositol 4,5-bisphosphate phosphodiesterase beta-1 isoform X2 [K05858; EC 3.1.4.11]
PLCB4 (101679345): 1-phosphatidylinositol 4,5-bisphosphate phosphodiesterase beta-4 isoform X1 [K05858; EC 3.1.4.11]
PLCB3 (101687768): 1-phosphatidylinositol 4,5-bisphosphate phosphodiesterase beta-3 [K05858; EC 3.1.4.11]
PDPK1 (101687213): 3-phosphoinositide-dependent protein kinase 1 [K06276; EC 2.7.11.1]
KRAS (101681333): GTPase KRas isoform X3 [K07827]
NRAS (101683038): GTPase NRas [K07828]
RAC2 (101676559): ras-related C3 botulinum toxin substrate 2 [K07860]
RAC3 (101688258): ras-related C3 botulinum toxin substrate 3 [K07861]
FCER1G (101675089): high affinity immunoglobulin epsilon receptor subunit gamma [K07983]
FCER1A (101672418): high affinity immunoglobulin epsilon receptor subunit alpha [K08089]
101671797: high affinity immunoglobulin epsilon receptor subunit beta-like isoform X1 [K08090]
101673648: high affinity immunoglobulin epsilon receptor subunit beta-like isoform X1 [K08090]
MS4A2 (101674775): high affinity immunoglobulin epsilon receptor subunit beta [K08090]
GAB2 (101679507): GRB2-associated-binding protein 2 [K08091]
PPP2R3A (101670169): serine/threonine-protein phosphatase 2A regulatory subunit B'' subunit alpha isoform X1 [K11583]
PPP2R3C (101670213): serine/threonine-protein phosphatase 2A regulatory subunit B'' subunit gamma [K11583]
PPP2R3B (101677056): serine/threonine-protein phosphatase 2A regulatory subunit B'' subunit beta isoform X1 [K11583]
PPP2R5E (101671266): serine/threonine-protein phosphatase 2A 56 kDa regulatory subunit epsilon isoform isoform X1 [K11584]
PPP2R5B (101673249): serine/threonine-protein phosphatase 2A 56 kDa regulatory subunit beta isoform isoform X1 [K11584]
PPP2R5A (101677587): serine/threonine-protein phosphatase 2A 56 kDa regulatory subunit alpha isoform [K11584]
PPP2R5C (101678665): serine/threonine-protein phosphatase 2A 56 kDa regulatory subunit gamma isoform isoform X6 [K11584]
PPP2R5D (101679697): serine/threonine-protein phosphatase 2A 56 kDa regulatory subunit delta isoform [K11584]
ASAH1 (101689409): acid ceramidase isoform X1 [K12348; EC 3.5.1.23]
ASAH2 (101688600): neutral ceramidase isoform X1 [K12349; EC 3.5.1.23]
SMPD1 (101679279): sphingomyelin phosphodiesterase isoform X1 [K12350; EC 3.1.4.12]
SMPD2 (101690080): sphingomyelin phosphodiesterase 2 [K12351; EC 3.1.4.12]
NOS3 (101673532): nitric oxide synthase, endothelial isoform X1 [K13242; EC 1.14.13.39]
ROCK2 (101681879): rho-associated protein kinase 2 isoform X1 [K17388; EC 2.7.11.39]
PRKCE (101678238): protein kinase C epsilon type isoform X1 [K18050; EC 2.7.11.13]
PRKCZ (101687953): protein kinase C zeta type isoform X1 [K18952; EC 2.7.11.13]
106007415: protein kinase C zeta type-like isoform X1 [K18952; EC 2.7.11.13]
NSMAF (101674664): factor associated with neutral sphingomyelinase activation [K18953]
PRKCB (101680372): protein kinase C beta type isoform X1 [K19662; EC 2.7.11.13]
PRKCG (101671536): protein kinase C gamma type [K19663; EC 2.7.11.13]
CERS5 (101679078): ceramide synthase 5 isoform X1 [K23727; EC 2.3.1.291]
CERS6 (101689555): ceramide synthase 6 [K23727; EC 2.3.1.291]
CERS2 (101681709): ceramide synthase 2 [K24621; EC 2.3.1.297]
CERS4 (101687877): ceramide synthase 4 [K24621; EC 2.3.1.297]
CERS3 (101687825): ceramide synthase 3 isoform X1 [K24622; EC 2.3.1.297, 2.3.1.298]
SPTSSB (101672616): serine palmitoyltransferase small subunit [K26384]
SPTSSA (101680377): serine palmitoyltransferase small subunit [K26384]
